Protein pupylation in Mycolicibacterium peregrinum

Class: Protein modification. Proteins placed by automatic annotation (unreviewed entries).

Other members. Genes: pafA (EJD98_19045, A0A4Z0HPF2)
